Organism: Streptomyces odorifer. Proteins placed by automatic annotation (unreviewed entries).

Member: N-acylneuraminate cytidylyltransferase (EC 2.7.7.43). Genes: G6W59_04200 (A0A7Y6F0W3)
  an N-acylneuraminate + CTP = a CMP-N-acyl-beta-neuraminate + diphosphate [RHEA:11344]

Pathway: N-acetylneuraminate metabolism (amino-sugar metabolism) in Streptomyces odorifer.
